Lipoprotein biosynthesis (signal peptide cleavage) in Prosthecochloris marina

Class: Protein modification. Proteins placed by automatic annotation (unreviewed entries).

Other members. Genes: lspA (CR164_10410, A0A317T7I1)
